Organism: Idiomarina tyrosinivorans. Proteins placed by automatic annotation (unreviewed entries).

Sub-pathway: FAD from FMN
Step 1 of 1: FAD synthase (EC 2.7.7.2); riboflavin kinase (EC 2.7.1.26). Genes: CWI84_09320 (A0A432ZPQ8)
  FMN + ATP + H(+) = FAD + diphosphate [RHEA:17237]
  riboflavin + ATP = FMN + ADP + H(+) [RHEA:14357]

Pathway: FAD biosynthesis (cofactor biosynthesis) in Idiomarina tyrosinivorans.
